# Folate biosynthesis - Nostoc sphaeroides
KEGG pathway nsh00790
Organism: Nostoc sphaeroides (Prokaryotes > Bacteria > Cyanobacteriota > Nostoc)
Derived from the reference map by orthology, which does not show that the pathway is active here.
Class: Metabolism > Metabolism of cofactors and vitamins

## PreQ1 biosynthesis, GTP => 7-Aminomethyl-7-deazaguanine (module M00988, complete in this genome)
(1) GTP => Formamidopyrimidine nucleoside triphosphate. GTP + H2O <=> Formamidopyrimidine nucleoside triphosphate (R00428, EC 3.5.4.16). Catalysed by GTP cyclohydrolase IA: GXM_08753, GXM_04001.
(2) Formamidopyrimidine nucleoside triphosphate => 2,5-Diaminopyrimidine nucleoside triphosphate. Formamidopyrimidine nucleoside triphosphate + H2O <=> 2,5-Diaminopyrimidine nucleoside triphosphate + Formate (R05046, EC 3.5.4.16). Catalysed by GTP cyclohydrolase IA: GXM_08753, GXM_04001.
(3) 2,5-Diaminopyrimidine nucleoside triphosphate <=> 2,5-Diamino-6-(5'-triphosphoryl-3',4'-trihydroxy-2'-oxopentyl)-amino-4-oxopyrimidine (R05048, EC 3.5.4.16). Catalysed by GTP cyclohydrolase IA: GXM_08753, GXM_04001.
(4) 2,5-Diamino-6-(5'-triphosphoryl-3',4'-trihydroxy-2'-oxopentyl)-amino-4-oxopyrimidine => 7,8-Dihydroneopterin 3'-triphosphate. 7,8-Dihydroneopterin 3'-triphosphate + H2O <=> 2,5-Diamino-6-(5'-triphosphoryl-3',4'-trihydroxy-2'-oxopentyl)-amino-4-oxopyrimidine (R04639, EC 3.5.4.16). Catalysed by GTP cyclohydrolase IA: GXM_08753, GXM_04001.
(5) 7,8-Dihydroneopterin 3'-triphosphate => 6-Carboxy-5,6,7,8-tetrahydropterin. 7,8-Dihydroneopterin 3'-triphosphate + H2O <=> 6-Carboxy-5,6,7,8-tetrahydropterin + Acetaldehyde + Triphosphate (R09959, EC 4.1.2.50). Catalysed by 6-pyruvoyltetrahydropterin/6-carboxytetrahydropterin synthase: GXM_02788.
(6) 6-Carboxy-5,6,7,8-tetrahydropterin => 7-Carboxy-7-carbaguanine. 6-Carboxy-5,6,7,8-tetrahydropterin <=> 7-Carboxy-7-carbaguanine + Ammonia (R10002, EC 4.3.99.3). Catalysed by 7-carboxy-7-deazaguanine synthase: GXM_04660.
(7) 7-Carboxy-7-carbaguanine => 7-Cyano-7-carbaguanine. 2 ATP + Ammonia + 7-Carboxy-7-carbaguanine <=> 2 AMP + 2 Diphosphate + 7-Cyano-7-carbaguanine (R09978, EC 6.3.4.20). Catalysed by 7-cyano-7-deazaguanine synthase: GXM_02911.
(8) 7-Cyano-7-carbaguanine => 7-Aminomethyl-7-carbaguanine. 7-Aminomethyl-7-carbaguanine + 2 NADP+ <=> 7-Cyano-7-carbaguanine + 2 NADPH + 2 H+ (R07605, EC 1.7.1.13). Catalysed by 7-cyano-7-deazaguanine reductase: GXM_06105.

## Molybdenum cofactor biosynthesis, GTP => molybdenum cofactor (module M00880, complete in this genome)
(1) GTP => (8S)-3',8-Cyclo-7,8-dihydroguanosine 5'-triphosphate. GTP + S-Adenosyl-L-methionine + Reduced acceptor <=> (8S)-3',8-Cyclo-7,8-dihydroguanosine 5'-triphosphate + 5'-Deoxyadenosine + L-Methionine + Acceptor (R09394, EC 4.1.99.22). Catalysed by GTP 3',8-cyclase: GXM_04012.
(2) (8S)-3',8-Cyclo-7,8-dihydroguanosine 5'-triphosphate => Precursor Z. (8S)-3',8-Cyclo-7,8-dihydroguanosine 5'-triphosphate + H2O <=> Precursor Z + Diphosphate (R11372, EC 4.6.1.17). Catalysed by cyclic pyranopterin monophosphate synthase: GXM_00115.
(3) Precursor Z => Molybdopterin. Precursor Z + 2 Thiocarboxy-[sulfur-carrier protein] <=> Molybdopterin + 2 Sulfur-carrier protein (R09395, EC 2.8.1.12). Catalysed by molybdopterin synthase catalytic subunit: GXM_05818.
(4) Molybdopterin => Adenylated molybdopterin. ATP + Molybdopterin <=> Diphosphate + Adenylated molybdopterin (R09726, EC 2.7.7.75). Catalysed by molybdopterin adenylyltransferase: GXM_03144.
(5) Adenylated molybdopterin => Molybdoenzyme molybdenum cofactor. Adenylated molybdopterin + Molybdate <=> Molybdoenzyme molybdenum cofactor + AMP + H2O (R09735, EC 2.10.1.1). Catalysed by molybdopterin molybdotransferase: GXM_06408.

## Tetrahydrofolate biosynthesis, GTP => THF (module M00126, partly present)
(1) GTP => Formamidopyrimidine nucleoside triphosphate. Reaction R00428 (GXM_08753, GXM_04001), as in step 1 of module M00988.
(2) Formamidopyrimidine nucleoside triphosphate => 2,5-Diaminopyrimidine nucleoside triphosphate. Reaction R05046 (GXM_08753, GXM_04001), as in step 2 of module M00988.
(3) 2,5-Diaminopyrimidine nucleoside triphosphate => 2,5-Diamino-6-(5'-triphosphoryl-3',4'-trihydroxy-2'-oxopentyl)-amino-4-oxopyrimidine. Reaction R05048 (GXM_08753, GXM_04001), as in step 3 of module M00988.
(4) 2,5-Diamino-6-(5'-triphosphoryl-3',4'-trihydroxy-2'-oxopentyl)-amino-4-oxopyrimidine => 7,8-Dihydroneopterin 3'-triphosphate. Reaction R04639 (GXM_08753, GXM_04001), as in step 4 of module M00988.
(5) 7,8-Dihydroneopterin 3'-triphosphate => Dihydroneopterin phosphate. Reaction R04638. No gene is listed for this step.
(6) Dihydroneopterin phosphate => 7,8-Dihydroneopterin. Reaction R04621. No gene is listed for this step.
  Alternative to steps 5-6: 7,8-Dihydroneopterin 3'-triphosphate => 7,8-Dihydroneopterin. 7,8-Dihydroneopterin 3'-triphosphate + 3 H2O <=> 7,8-Dihydroneopterin + 3 Orthophosphate (R04620, EC 3.1.3.1). Catalysed by alkaline phosphatase D: GXM_01801, GXM_02370, GXM_02081.
(7) 7,8-Dihydroneopterin => 6-(Hydroxymethyl)-7,8-dihydropterin. 7,8-Dihydroneopterin <=> Glycolaldehyde + 6-(Hydroxymethyl)-7,8-dihydropterin (R03504, EC 4.1.2.25). Catalysed by 7,8-dihydroneopterin aldolase/epimerase/oxygenase: GXM_03180.
(8) 6-(Hydroxymethyl)-7,8-dihydropterin => 6-Hydroxymethyl-7,8-dihydropterin diphosphate. ATP + 6-(Hydroxymethyl)-7,8-dihydropterin <=> AMP + 6-Hydroxymethyl-7,8-dihydropterin diphosphate (R03503, EC 2.7.6.3). Catalysed by 2-amino-4-hydroxy-6-hydroxymethyldihydropteridine diphosphokinase: GXM_03610.
(9) From the product of step 7: 6-(Hydroxymethyl)-7,8-dihydropterin => Dihydropteroate. 6-(Hydroxymethyl)-7,8-dihydropterin + 4-Aminobenzoate <=> Dihydropteroate + H2O (R03066, EC 2.5.1.15). Catalysed by dihydropteroate synthase: GXM_04791.
(10) From the product of step 8: 6-Hydroxymethyl-7,8-dihydropterin diphosphate => Dihydropteroate. 6-Hydroxymethyl-7,8-dihydropterin diphosphate + 4-Aminobenzoate <=> Diphosphate + Dihydropteroate (R03067, EC 2.5.1.15). Catalysed by dihydropteroate synthase: GXM_04791.
(11) Dihydropteroate => Dihydrofolate. ATP + Dihydropteroate + L-Glutamate <=> ADP + Orthophosphate + Dihydrofolate (R02237, EC 6.3.2.12, 6.3.2.17). Catalysed by dihydrofolate synthase / folylpolyglutamate synthase: GXM_01486.
(12) Dihydrofolate <=> Tetrahydrofolate. Reaction R00936 or R00939. No gene is listed for this step.

## Further reactions
  GTP => 2,5-Diamino-6-(5-phospho-D-ribosylamino)pyrimidin-4(3H)-one. GTP + 4 H2O <=> Formate + 2,5-Diamino-6-(5-phospho-D-ribosylamino)pyrimidin-4(3H)-one + 2 Orthophosphate (R00425, EC 3.5.4.25). Catalysed by 3,4-dihydroxy 2-butanone 4-phosphate synthase / GTP cyclohydrolase II: GXM_05112.
  7,8-Dihydroneopterin 3'-triphosphate => 6-Pyruvoyltetrahydropterin. 7,8-Dihydroneopterin 3'-triphosphate <=> 6-Pyruvoyltetrahydropterin + Triphosphate (R04286, EC 4.2.3.12). Catalysed by 6-pyruvoyltetrahydropterin/6-carboxytetrahydropterin synthase: GXM_02788.
  7,8-Dihydroneopterin => 7,8-Dihydroxanthopterin. 7,8-Dihydroneopterin + Oxygen <=> 7,8-Dihydroxanthopterin + Formate + Glycolaldehyde (R11037, EC 1.13.11.81). Catalysed by 7,8-dihydroneopterin aldolase/epimerase/oxygenase: GXM_03180.
  7,8-Dihydroneopterin <=> 7,8-Dihydromonapterin (R11073, EC 5.1.99.8). Catalysed by 7,8-dihydroneopterin aldolase/epimerase/oxygenase: GXM_03180.
  Tetrahydrofolate <=> THF-L-glutamate. ATP + Tetrahydrofolate + L-Glutamate <=> ADP + Orthophosphate + THF-L-glutamate (R00942, EC 6.3.2.17). Catalysed by dihydrofolate synthase / folylpolyglutamate synthase: GXM_01486.
  4a-Hydroxytetrahydrobiopterin => Dihydrobiopterin. 4a-Hydroxytetrahydrobiopterin <=> Dihydrobiopterin + H2O (R04734, EC 4.2.1.96). Catalysed by 4a-hydroxytetrahydrobiopterin dehydratase: GXM_02794.
  Molybdoenzyme molybdenum cofactor => Guanylyl molybdenum cofactor. Molybdoenzyme molybdenum cofactor + GTP <=> Guanylyl molybdenum cofactor + Diphosphate (R11581, EC 2.7.7.77). Catalysed by molybdenum cofactor guanylyltransferase: GXM_01160.
  Chorismate => 4-Amino-4-deoxychorismate. Chorismate + L-Glutamine <=> 4-Amino-4-deoxychorismate + L-Glutamate (R01716, EC 2.6.1.85). Catalysed by para-aminobenzoate synthetase component I: GXM_03993.
  4-Amino-4-deoxychorismate => 4-Aminobenzoate. 4-Amino-4-deoxychorismate <=> 4-Aminobenzoate + Pyruvate (R05553, EC 4.1.3.38). Catalysed by 4-amino-4-deoxychorismate lyase: GXM_03292.
  THF-polyglutamate <=> THF-polyglutamate. ATP + THF-polyglutamate(n) + L-Glutamate <=> ADP + Orthophosphate + THF-polyglutamate(n+1) (R04241, EC 6.3.2.17). Catalysed by dihydrofolate synthase / folylpolyglutamate synthase: GXM_01486.

## Compounds on the reference map, across all species
GTP; Tetrahydrofolate; 5-Phospho-alpha-D-ribose 1-diphosphate; 4-Hydroxybenzoate; Chorismate; Glycolaldehyde; Dihydrobiopterin; Tetrahydrobiopterin; Dihydrofolate; Folate; 4-Aminobenzoate; Sepiapterin; Dihydropteroate; 5,6,7,8-Tetrahydromethanopterin; 6-(Hydroxymethyl)-7,8-dihydropterin; 2,5-Diamino-6-(5-phospho-D-ribosylamino)pyrimidin-4(3H)-one; Pyrimidodiazepine; 7,8-Dihydrobiopterin; THF-polyglutamate; 6-Pyruvoyltetrahydropterin; 6-Lactoyl-5,6,7,8-tetrahydropterin; 6-Hydroxymethyl-7,8-dihydropterin diphosphate; 7,8-Dihydroneopterin; 7,8-Dihydroneopterin 3'-triphosphate; Formamidopyrimidine nucleoside triphosphate; 2,5-Diaminopyrimidine nucleoside triphosphate; Molybdopterin; Dihydroneopterin phosphate; Neopterin; 7,8-Dihydromethanopterin; 2,5-Diamino-6-(5'-triphosphoryl-3',4'-trihydroxy-2'-oxopentyl)-amino-4-oxopyrimidine; Biopterin; THF-L-glutamate; 4-Amino-4-deoxychorismate; 4a-Hydroxytetrahydrobiopterin; 7-Cyano-7-carbaguanine; 7-Aminomethyl-7-carbaguanine; Molybdoenzyme molybdenum cofactor; Precursor Z; Tetrahydrosarcinapterin; Adenylated molybdopterin; Guanylyl molybdenum cofactor; 6-Carboxy-5,6,7,8-tetrahydropterin; 7-Carboxy-7-carbaguanine; L-threo-Tetrahydrobiopterin; 4-(beta-D-Ribofuranosyl)aniline 5'-phosphate; N-[(7,8-Dihydropterin-6-yl)methyl]-4-(beta-D-ribofuranosyl)aniline 5'-phosphate; 7,8-Dihydroneopterin 2'-phosphate; 7,8-Dihydroneopterin 2',3'-cyclic phosphate; 5,6,7,8-Tetrahydromonapterin; 7,8-Dihydromonapterin; 7,8-Dihydroxanthopterin; 7,8-Dihydromonapterin 3'-triphosphate; 4-(beta-D-Ribofuranosyl)phenol 5'-phosphate; (8S)-3',8-Cyclo-7,8-dihydroguanosine 5'-triphosphate; Cytidylyl molybdenum cofactor; Thio-molybdenum cofactor; 6-(1'-Hydroxy-2'-oxopropyl)-tetrahydropterin

## Modules complete in this genome
  Molybdenum cofactor biosynthesis, GTP => molybdenum cofactor (M00880)
  PreQ1 biosynthesis, GTP => 7-Aminomethyl-7-deazaguanine (M00988)

## Related pathways
  Purine metabolism; Phenylalanine, tyrosine and tryptophan biosynthesis; One carbon pool by folate; Methane metabolism
